Organism: Calamus simplicifolius
Source: MapMan bin assignment (PLAZA 5.0)

Genes assigned to this bin (5):
CALSI_Maker00002833, CALSI_Maker00009520, CALSI_Maker00006110, CALSI_Maker00017471, CALSI_Maker00015150

MapMan bin: Multi-process regulation > circadian clock system > time-of-day-dependent expressed repressor (PRR)
Identifier: 27.1.4
Parent bin: Multi-process regulation > circadian clock system
